# Glyma.13G314600 targets

Organism: Glycine max
Source: PlantRegMap
Method: promoter motif matches that lie in conserved elements or pass the FunTFBS conservation filter

Targets with a functional binding site (FunTFBS) (26):
Glyma.01G183100, Glyma.02G161100, Glyma.03G155800, Glyma.03G167700, Glyma.05G049200, Glyma.05G082600, Glyma.06G125900, Glyma.06G253700, Glyma.07G263400, Glyma.08G285900, Glyma.09G225100, Glyma.10G144100, Glyma.12G088700, Glyma.13G186600, Glyma.14G026500, Glyma.15G013900, Glyma.15G147200, Glyma.15G259700, Glyma.16G150500, Glyma.16G201100, Glyma.17G019200, Glyma.19G117200, Glyma.19G168900, Glyma.19G180700, Glyma.19G214000,
Glyma.U037600

Targets with a motif in a conserved element (319):
Glyma.01G024900, Glyma.01G064500, Glyma.01G068000, Glyma.01G082400, Glyma.01G168400, Glyma.01G174700, Glyma.01G208800, Glyma.01G211100, Glyma.01G212100, Glyma.01G213900, Glyma.01G241400, Glyma.02G007900, Glyma.02G036900, Glyma.02G040200, Glyma.02G060200, Glyma.02G073600, Glyma.02G081300, Glyma.02G090400, Glyma.02G093400, Glyma.02G105700, Glyma.02G122800, Glyma.02G141900, Glyma.02G142100, Glyma.02G146300, Glyma.02G152500,
Glyma.02G198000, Glyma.02G200800, Glyma.02G208600, Glyma.02G215300, Glyma.02G228600, Glyma.02G241800, Glyma.02G246800, Glyma.02G248800, Glyma.02G261700, Glyma.02G266900, Glyma.02G298000, Glyma.02G306800, Glyma.03G026700, Glyma.03G074700, Glyma.03G086500, Glyma.03G091100, Glyma.03G108800, Glyma.03G139600, Glyma.03G145800, Glyma.03G148500, Glyma.03G202300, Glyma.03G208600, Glyma.03G212000, Glyma.03G246000, Glyma.04G010700,
Glyma.04G023000, Glyma.04G034400, Glyma.04G036400, Glyma.04G038000, Glyma.04G042500, Glyma.04G044300, Glyma.04G091200, Glyma.04G100100, Glyma.04G145900, Glyma.04G160000, Glyma.04G168700, Glyma.04G175400, Glyma.04G185500, Glyma.04G187600, Glyma.04G195600, Glyma.04G220500, Glyma.05G007500, Glyma.05G013600, Glyma.05G027200, Glyma.05G092100, Glyma.05G092200, Glyma.05G100200, Glyma.05G101400, Glyma.05G123000, Glyma.05G131400,
Glyma.05G131600, Glyma.05G191300, Glyma.05G191800, Glyma.05G211500, Glyma.05G213900, Glyma.05G246100, Glyma.06G000900, Glyma.06G013600, Glyma.06G091700, Glyma.06G091800, Glyma.06G092900, Glyma.06G113800, Glyma.06G126700, Glyma.06G168100, Glyma.06G189500, Glyma.06G209100, Glyma.06G219700, Glyma.06G221100, Glyma.06G253600, Glyma.06G272300, Glyma.06G285900, Glyma.06G289400, Glyma.07G003900, Glyma.07G021300, Glyma.07G052800,
Glyma.07G069300, Glyma.07G127700, Glyma.07G135100, Glyma.07G140900, Glyma.07G147300, Glyma.07G152900, Glyma.07G158100, Glyma.07G226100, Glyma.07G231300, Glyma.07G241000, Glyma.07G255100, Glyma.07G274100, Glyma.08G008200, Glyma.08G019100, Glyma.08G054000, Glyma.08G054400, Glyma.08G055900, Glyma.08G089100, Glyma.08G105600, Glyma.08G106100, Glyma.08G122600, Glyma.08G132900, Glyma.08G141900, Glyma.08G153200, Glyma.08G218700,
Glyma.08G229000, Glyma.08G243500, Glyma.08G289800, Glyma.08G297700, Glyma.08G313300, Glyma.08G353700, Glyma.08G365500, Glyma.09G003600, Glyma.09G005000, Glyma.09G026500, Glyma.09G031300, Glyma.09G068200, Glyma.09G073500, Glyma.09G074500, Glyma.09G074700, Glyma.09G107700, Glyma.09G113500, Glyma.09G116500, Glyma.09G129700, Glyma.09G147900, Glyma.09G191800, Glyma.09G245400, Glyma.09G245600, Glyma.10G021700, Glyma.10G027700,
Glyma.10G079000, Glyma.10G081500, Glyma.10G081700, Glyma.10G098800, Glyma.10G125700, Glyma.10G147200, Glyma.10G163100, Glyma.10G193400, Glyma.10G196300, Glyma.10G197500, Glyma.10G202700, Glyma.10G208200, Glyma.10G242700, Glyma.10G244000, Glyma.10G251000, Glyma.10G256800, Glyma.10G288900, Glyma.11G002500, Glyma.11G012600, Glyma.11G057400, Glyma.11G075000, Glyma.11G111300, Glyma.11G133700, Glyma.11G142500, Glyma.11G170000,
Glyma.11G183700, Glyma.11G201900, Glyma.11G228000, Glyma.11G232100, Glyma.11G233700, Glyma.11G237600, Glyma.11G247600, Glyma.11G248200, Glyma.12G047000, Glyma.12G094600, Glyma.12G138200, Glyma.12G150100, Glyma.12G160000, Glyma.12G225800, Glyma.12G237500, Glyma.13G050400, Glyma.13G071200, Glyma.13G103100, Glyma.13G124700, Glyma.13G154000, Glyma.13G199500, Glyma.13G203100, Glyma.13G208300, Glyma.13G218300, Glyma.13G220500,
Glyma.13G240100, Glyma.13G247100, Glyma.13G247200, Glyma.13G259700, Glyma.13G264800, Glyma.13G275100, Glyma.13G275200, Glyma.13G311900, Glyma.13G316900, Glyma.13G339900, Glyma.13G349300, Glyma.14G006300, Glyma.14G009600, Glyma.14G059900, Glyma.14G067700, Glyma.14G069400, Glyma.14G073600, Glyma.14G126100, Glyma.14G138400, Glyma.14G140100, Glyma.14G153800, Glyma.14G170400, Glyma.14G195600, Glyma.15G015700, Glyma.15G022400,
Glyma.15G034500, Glyma.15G058500, Glyma.15G093700, Glyma.15G104600, Glyma.15G118000, Glyma.15G141500, Glyma.15G144600, Glyma.15G145000, Glyma.15G227300, Glyma.15G237800, Glyma.15G275500, Glyma.16G004100, Glyma.16G034600, Glyma.16G037500, Glyma.16G040500, Glyma.16G072100, Glyma.16G097000, Glyma.16G108200, Glyma.16G124100, Glyma.16G127800, Glyma.16G132100, Glyma.16G157900, Glyma.16G209700, Glyma.17G025800, Glyma.17G026800,
Glyma.17G029900, Glyma.17G039400, Glyma.17G043100, Glyma.17G043200, Glyma.17G071700, Glyma.17G090700, Glyma.17G093700, Glyma.17G095900, Glyma.17G097400, Glyma.17G100500, Glyma.17G103300, Glyma.17G121800, Glyma.17G133400, Glyma.17G167300, Glyma.17G178000, Glyma.17G185900, Glyma.17G209300, Glyma.17G220500, Glyma.18G001000, Glyma.18G009000, Glyma.18G017000, Glyma.18G020200, Glyma.18G031700, Glyma.18G062500, Glyma.18G089900,
Glyma.18G090400, Glyma.18G109100, Glyma.18G129200, Glyma.18G147500, Glyma.18G158000, Glyma.18G189100, Glyma.18G216200, Glyma.18G242800, Glyma.18G247800, Glyma.18G284400, Glyma.18G288800, Glyma.18G297400, Glyma.18G299600, Glyma.18G301000, Glyma.19G038100, Glyma.19G038900, Glyma.19G072500, Glyma.19G092800, Glyma.19G098200, Glyma.19G181700, Glyma.19G192700, Glyma.19G199500, Glyma.19G202800, Glyma.19G231100, Glyma.19G232600,
Glyma.19G234000, Glyma.19G241800, Glyma.20G055700, Glyma.20G057400, Glyma.20G073000, Glyma.20G097700, Glyma.20G102000, Glyma.20G117400, Glyma.20G159800, Glyma.20G166300, Glyma.20G182600, Glyma.20G193900, Glyma.20G216300, Glyma.20G225700, Glyma.20G225800, Glyma.20G228800, Glyma.20G229600, Glyma.U021700, Glyma.U022700
